A KEGG organism pathway
Organism: Microcebus murinus (gray mouse lemur) (Eukaryotes > Animals > Mammals > Primates)
Projected from a reference pathway through KEGG orthologs, so not all of it need apply to this organism.

Interactions and regulation (reference wiring, genes placed by orthology)
4-Aminobutanoate activates GABRA2 group (GABRA2, GABRA4, GABRA5, GABRA1, GABRA6, GABRA3, GABRB1, GABRB3, GABRB2, GABRG1, GABRG3, GABRG2, GABRD, GABRE, GABRQ, GABRP, GABRR1, GABRR2, GABRR3, 109730325 [GABRB]) and GABBR1/GABBR2.
GABBR1/GABBR2 activates GNAI2 group (GNAI2, GNAI3, GNAI1, GNAO1, GNB1, GNB2, GNB3, GNB4, GNB5, GNG2, GNG3, GNG4, GNG5, GNG7, GNG8, GNG10, GNG14, GNG12, GNG13, GNGT1, GNGT2).
GNAI2 group activates KCNJ6.
Morphine sulfate (USP)/Morphine hydrochloride hydrate (JP19)/Morphine (BAN) activates OPRM1/105862109 [OPRM1].
OPRM1/105862109 [OPRM1] activates GNAI2 group.
GNAI2 group activates KCNJ3 group (KCNJ3, KCNJ6, KCNJ9, KCNJ5).
GNAI2 group inhibits ADCY1 group (ADCY1, ADCY2, ADCY3, ADCY4, ADCY5, ADCY6, ADCY7, ADCY8, ADCY9) and CACNA1A/CACNA1B.
ADCY1 group activates 3',5'-Cyclic AMP.
3',5'-Cyclic AMP activates PRKACA/PRKACB.
GRK3 group (GRK3, GRK2, GRK6, GRK4, GRK5) activates OPRM1/105862109 [OPRM1] by phosphorylation.
OPRM1/105862109 [OPRM1] activates GNAS/105874520 [GNAS].
GNAI2 group activates ADCY1 group.
PRKACA/PRKACB activates GNAI2 group by phosphorylation.
GNAS/105874520 [GNAS] activates ADCY1 group.
Dopamine activates DRD1.
DRD1 activates GNAS/105874520 [GNAS].
ARRB1/ARRB2 binds OPRM1/105862109 [OPRM1].
PRKCA/PRKCB/PRKCG activates ADCY1 group.
PRKCA/PRKCB/PRKCG activates GNAI2 group by phosphorylation.
Adenosine activates ADORA1.

Genes
105862109: mu-type opioid receptor isoform X1 [K04215]
OPRM1 (105870100): mu-type opioid receptor-like [K04215]
DRD1 (105880477): D(1A) dopamine receptor [K04144]
ADCY1 (105870668): LOW QUALITY PROTEIN: adenylate cyclase type 1 [K08041; EC 4.6.1.1]
ADCY2 (105859934): adenylate cyclase type 2 [K08042; EC 4.6.1.1]
ADCY3 (105884349): adenylate cyclase type 3 [K08043; EC 4.6.1.1]
ADCY4 (105866617): adenylate cyclase type 4 isoform X1 [K08044; EC 4.6.1.1]
ADCY5 (105879870): LOW QUALITY PROTEIN: adenylate cyclase type 5 [K08045; EC 4.6.1.1]
ADCY6 (105867497): adenylate cyclase type 6 isoform X1 [K08046; EC 4.6.1.1]
ADCY7 (105884745): adenylate cyclase type 7 isoform X1 [K08047; EC 4.6.1.1]
ADCY8 (105882731): adenylate cyclase type 8 isoform X1 [K08048; EC 4.6.1.1]
ADCY9 (105859653): adenylate cyclase type 9 isoform X2 [K08049; EC 4.6.1.1]
SLC32A1 (105866042): vesicular inhibitory amino acid transporter [K15015]
KCNJ3 (105859138): G protein-activated inward rectifier potassium channel 1 isoform X1 [K04997]
KCNJ6 (105881285): G protein-activated inward rectifier potassium channel 2 isoform X2 [K05000]
KCNJ9 (105862704): G protein-activated inward rectifier potassium channel 3 [K05002]
KCNJ5 (105875338): LOW QUALITY PROTEIN: G protein-activated inward rectifier potassium channel 4 [K04999]
CACNA1A (105885431): LOW QUALITY PROTEIN: voltage-dependent P/Q-type calcium channel subunit alpha-1A [K04344]
CACNA1B (105882232): voltage-dependent N-type calcium channel subunit alpha-1B isoform X1 [K04849]
GABRA2 (105859333): LOW QUALITY PROTEIN: gamma-aminobutyric acid receptor subunit alpha-2 [K05175]
GABRA4 (105859338): gamma-aminobutyric acid receptor subunit alpha-4 [K05175]
GABRA5 (105868903): gamma-aminobutyric acid receptor subunit alpha-5 [K05175]
GABRA1 (105864847): gamma-aminobutyric acid receptor subunit alpha-1 [K05175]
GABRA6 (105857924): gamma-aminobutyric acid receptor subunit alpha-6 [K05175]
GABRA3 (105865773): gamma-aminobutyric acid receptor subunit alpha-3 [K05175]
GABRB1 (105859330): LOW QUALITY PROTEIN: gamma-aminobutyric acid receptor subunit beta-1 [K05181]
GABRB3 (105868828): gamma-aminobutyric acid receptor subunit beta-3 isoform X1 [K05181]
109730325: gamma-aminobutyric acid receptor subunit beta-1-like [K05181]
GABRB2 (105857935): gamma-aminobutyric acid receptor subunit beta-2 isoform X1 [K05181]
GABRG1 (105859331): gamma-aminobutyric acid receptor subunit gamma-1 isoform X1 [K05186]
GABRG3 (105868811): gamma-aminobutyric acid receptor subunit gamma-3 isoform X1 [K05186]
GABRG2 (105864846): gamma-aminobutyric acid receptor subunit gamma-2 isoform X1 [K05186]
GABRD (105877683): gamma-aminobutyric acid receptor subunit delta isoform X1 [K05184]
GABRE (105855139): gamma-aminobutyric acid receptor subunit epsilon [K05185]
GABRQ (105869850): gamma-aminobutyric acid receptor subunit theta [K05192]
GABRP (105867180): gamma-aminobutyric acid receptor subunit pi isoform X1 [K05189]
GABRR1 (105863610): gamma-aminobutyric acid receptor subunit rho-1 isoform X1 [K05190]
GABRR2 (105863620): gamma-aminobutyric acid receptor subunit rho-2 isoform X1 [K05190]
GABRR3 (105872743): gamma-aminobutyric acid receptor subunit rho-3 [K05190]
GABBR1 (105868940): gamma-aminobutyric acid type B receptor subunit 1 isoform X1 [K04615]
GABBR2 (105873786): gamma-aminobutyric acid type B receptor subunit 2 [K04615]
GNAI2 (105874990): guanine nucleotide-binding protein G(i) subunit alpha-2 [K04630]
GNAI3 (105864008): guanine nucleotide-binding protein G(k) subunit alpha [K04630]
GNAI1 (105879338): guanine nucleotide-binding protein G(i) subunit alpha-1 [K04630]
GNAO1 (105866545): guanine nucleotide-binding protein G(o) subunit alpha isoform X1 [K04534]
GNB1 (105877661): guanine nucleotide-binding protein G(I)/G(S)/G(T) subunit beta-1 [K04536]
GNB2 (105868427): guanine nucleotide-binding protein G(I)/G(S)/G(T) subunit beta-2 isoform X1 [K04537]
GNB3 (105869000): guanine nucleotide-binding protein G(I)/G(S)/G(T) subunit beta-3 isoform X2 [K07825]
GNB4 (105855818): guanine nucleotide-binding protein subunit beta-4 [K04538]
GNB5 (105870695): guanine nucleotide-binding protein subunit beta-5 [K04539]
GNG2 (105867677): guanine nucleotide-binding protein G(I)/G(S)/G(O) subunit gamma-2 [K07826]
GNG3 (105878586): guanine nucleotide-binding protein G(I)/G(S)/G(O) subunit gamma-3 [K04540]
GNG4 (105856485): guanine nucleotide-binding protein G(I)/G(S)/G(O) subunit gamma-4 [K04541]
GNG5 (105861782): guanine nucleotide-binding protein G(I)/G(S)/G(O) subunit gamma-5 [K04542]
GNG7 (105873983): guanine nucleotide-binding protein G(I)/G(S)/G(O) subunit gamma-7 [K04543]
GNG8 (109729970): guanine nucleotide-binding protein G(I)/G(S)/G(O) subunit gamma-8 [K04544]
GNG10 (109731176): guanine nucleotide-binding protein G(I)/G(S)/G(O) subunit gamma-10 [K04545]
GNG14 (105885526): guanine nucleotide-binding protein G(I)/G(S)/G(O) subunit gamma-12 [K04347]
GNG12 (105872857): guanine nucleotide-binding protein G(I)/G(S)/G(O) subunit gamma-12 [K04347]
GNG13 (109729570): guanine nucleotide-binding protein G(I)/G(S)/G(O) subunit gamma-13 [K04547]
GNGT1 (105867248): guanine nucleotide-binding protein G(T) subunit gamma-T1 [K04548]
GNGT2 (109729475): guanine nucleotide-binding protein G(I)/G(S)/G(O) subunit gamma-T2 [K04549]
GNAS (105874518): guanine nucleotide-binding protein G(s) subunit alpha [K04632]
105874520: guanine nucleotide-binding protein G(s) subunit alpha [K04632]
GRK3 (105866915): beta-adrenergic receptor kinase 2 isoform X1 [K00910; EC 2.7.11.15]
GRK2 (105867521): beta-adrenergic receptor kinase 1 isoform X1 [K00910; EC 2.7.11.15]
GRK6 (105883855): G protein-coupled receptor kinase 6 isoform X1 [K08291; EC 2.7.11.16]
GRK4 (105856035): G protein-coupled receptor kinase 4 [K08291; EC 2.7.11.16]
GRK5 (105857047): G protein-coupled receptor kinase 5 isoform X1 [K08291; EC 2.7.11.16]
ARRB1 (105860366): beta-arrestin-1 isoform X1 [K04439]
ARRB2 (105879284): beta-arrestin-2 isoform X1 [K04439]
PRKCA (105861618): protein kinase C alpha type isoform X1 [K02677; EC 2.7.11.13]
PRKCB (105879718): protein kinase C beta type isoform X1 [K19662; EC 2.7.11.13]
PRKCG (105874723): protein kinase C gamma type [K19663; EC 2.7.11.13]
PRKACA (105867963): cAMP-dependent protein kinase catalytic subunit alpha isoform X1 [K04345; EC 2.7.11.11]
PRKACB (105861780): cAMP-dependent protein kinase catalytic subunit beta isoform X2 [K04345; EC 2.7.11.11]
PDE1A (105883000): calcium/calmodulin-dependent 3',5'-cyclic nucleotide phosphodiesterase 1A isoform X1 [K13755; EC 3.1.4.17]
PDE1B (105871274): calcium/calmodulin-dependent 3',5'-cyclic nucleotide phosphodiesterase 1B isoform X1 [K13755; EC 3.1.4.17]
PDE1C (105879047): calcium/calmodulin-dependent 3',5'-cyclic nucleotide phosphodiesterase 1C [K13755; EC 3.1.4.17]
105858269: calcium/calmodulin-dependent 3',5'-cyclic nucleotide phosphodiesterase [K13755; EC 3.1.4.17]
PDE2A (105860371): cGMP-dependent 3',5'-cyclic phosphodiesterase isoform X1 [K18283; EC 3.1.4.17]
PDE3A (105882816): LOW QUALITY PROTEIN: cGMP-inhibited 3',5'-cyclic phosphodiesterase A [K19021; EC 3.1.4.17]
PDE3B (105879994): cGMP-inhibited 3',5'-cyclic phosphodiesterase B [K13296; EC 3.1.4.17]
PDE4C (105854983): LOW QUALITY PROTEIN: cAMP-specific 3',5'-cyclic phosphodiesterase 4C [K13293; EC 3.1.4.53]
PDE4D (105877318): LOW QUALITY PROTEIN: cAMP-specific 3',5'-cyclic phosphodiesterase 4D [K13293; EC 3.1.4.53]
PDE4A (105885589): cAMP-specific 3',5'-cyclic phosphodiesterase 4A isoform X1 [K13293; EC 3.1.4.53]
PDE4B (105872832): cAMP-specific 3',5'-cyclic phosphodiesterase 4B isoform X1 [K13293; EC 3.1.4.53]
PDE7A (105855920): high affinity cAMP-specific 3',5'-cyclic phosphodiesterase 7A isoform X1 [K18436; EC 3.1.4.53]
PDE7B (105857235): cAMP-specific 3',5'-cyclic phosphodiesterase 7B isoform X1 [K18436; EC 3.1.4.53]
PDE8A (105870579): high affinity cAMP-specific and IBMX-insensitive 3',5'-cyclic phosphodiesterase 8A isoform X1 [K18437; EC 3.1.4.53]
PDE8B (105856524): high affinity cAMP-specific and IBMX-insensitive 3',5'-cyclic phosphodiesterase 8B isoform X1 [K18437; EC 3.1.4.53]
PDE10A (105877849): cAMP and cAMP-inhibited cGMP 3',5'-cyclic phosphodiesterase 10A isoform X1 [K18438; EC 3.1.4.17, 3.1.4.35]
PDE11A (105883021): dual 3',5'-cyclic-AMP and -GMP phosphodiesterase 11A isoform X1 [K13298; EC 3.1.4.17, 3.1.4.35]
ADORA1 (105868113): adenosine receptor A1 [K04265]

Compounds on the reference map, across all species
AMP; Calcium cation; Adenosine; Potassium cation; 4-Aminobutanoate; 3',5'-Cyclic AMP; Cl-; Dopamine

Name of this pathway: Morphine addiction - Microcebus murinus (gray mouse lemur)
KEGG pathway mmur05032
Class: Human Diseases > Substance dependence

Morphine is an alkaloid from the plant extracts of opium poppy. Although morphine is highly effective for the treatment of pain, it is also known to be intensely addictive. We now know that the most important brain-reward circuit involves dopamine (DA) -containing neurons in the ventral tegmental area (VTA) of the midbrain and their target areas in the limbic forebrain, in particular, the nucleus accumbens (NAc) and frontal regions of cerebral cortex. Morphine can cause indirect excitation of VTA dopamine neurons by reducing inhibitory synaptic transmission mediated by GABAergic neurons. The chronic use of morphine is characterized by adaptive changes in neurons and neuronal communication; such adaptations (e.g., 'superactivation' of adenylyl cyclase) must underlie altered behaviour associated with morphine dependence and withdrawal syndrome, as well as drug-induced craving and relapse to drug use.

Related pathways
GABAergic synapse; Dopaminergic synapse
